Organism: Fictibacillus aquaticus. Proteins placed by automatic annotation (unreviewed entries).

Sub-pathway: L-isoleucine from 2-oxobutanoate
Step 1 of 4: acetolactate synthase (EC 2.2.1.6). Genes: ilvN (CGZ90_09455, A0A235F9U8), ilvB (CGZ90_09460, A0A235FA05)
  2 pyruvate + H(+) = (2S)-2-acetolactate + CO2 [RHEA:25249]
Step 2 of 4: ketol-acid reductoisomerase (NADP(+)) (EC 1.1.1.86); ketol-acid reductoisomerase [NAD(P)(+)] (EC 1.1.1.383). Genes: ilvC (CGZ90_09450, A0A235F9V0)
  (2R)-2,3-dihydroxy-3-methylbutanoate + NADP(+) = (2S)-2-acetolactate + NADPH + H(+) [RHEA:22068]
  (2R,3R)-2,3-dihydroxy-3-methylpentanoate + NADP(+) = (S)-2-ethyl-2-hydroxy-3-oxobutanoate + NADPH + H(+) [RHEA:13493]
Step 3 of 4: dihydroxy-acid dehydratase (EC 4.2.1.9). Genes: ilvD (CGZ90_09465, A0A235FAV3)
  (2R,3R)-2,3-dihydroxy-3-methylpentanoate = (S)-3-methyl-2-oxopentanoate + H2O [RHEA:27694]
  (2R)-2,3-dihydroxy-3-methylbutanoate = 3-methyl-2-oxobutanoate + H2O [RHEA:24809]
Step 4 of 4: branched-chain-amino-acid transaminase (EC 2.6.1.42). Genes: ilvE (CGZ90_09470, A0A235FAS3)
  L-leucine + 2-oxoglutarate = 4-methyl-2-oxopentanoate + L-glutamate [RHEA:18321]
  L-isoleucine + 2-oxoglutarate = (S)-3-methyl-2-oxopentanoate + L-glutamate [RHEA:24801]
  L-valine + 2-oxoglutarate = 3-methyl-2-oxobutanoate + L-glutamate [RHEA:24813]

Pathway: L-isoleucine biosynthesis (amino-acid biosynthesis) in Fictibacillus aquaticus.
